# Betalain biosynthesis - Corylus avellana (European hazelnut)
KEGG pathway cave00965
Organism: Corylus avellana (European hazelnut) (Eukaryotes > Plants > Eudicots > Birch family)
Projected from a reference pathway through KEGG orthologs, so not all of it need apply to this organism.
Class: Metabolism > Biosynthesis of other secondary metabolites

Betalains are water-soluble nitrogen-containing pigments that are present in plants belonging to the order Caryophyllales (such as cactus and amaranth families) and in higher fungi. They contain betalamic acid as the chromophore and are classified into two types: betacyanins and betaxanthins. Betacyanins contain a cyclo-DOPA residue and exhibit red/violet coloration, while betaxanthins contain different amino acids or amino side chains and exhibit a yellow/orange coloration. The condensation of betalamic acid with amino acids (including cyclo-DOPA or amines) in plants is a spontaneous reaction, not an enzyme-catalyzed reaction.

Reactions:
- 3,4-Dihydroxy-L-phenylalanine => 4,5-seco-Dopa. 3,4-Dihydroxy-L-phenylalanine + Oxygen <=> 4,5-seco-Dopa (R08836, EC 1.13.11.-). Catalysed by 4,5-DOPA dioxygenase extradiol: LIGB (132185844).
- 3,4-Dihydroxy-L-phenylalanine => Dopamine. 3,4-Dihydroxy-L-phenylalanine <=> Dopamine + CO2 (R02080, EC 4.1.1.28). Catalysed by aromatic-L-amino-acid/L-tryptophan decarboxylase: 132165824, AAS (132166494), 132169493, 132169494, 132181322, 132171402, 132171816, 132171964.
